A KEGG organism pathway
Organism: Bradyrhizobium sediminis (Prokaryotes > Bacteria > Alphaproteobacteria > Bradyrhizobium)
Derived from the reference map by orthology, which does not show that the pathway is active here.
Only part of this genome's gene assignments is listed here.

[Genes]
  ligA (KMZ68_20895): DNA ligase (NAD+) [K01972; EC 6.5.1.2]
  dnaG (KMZ68_05605): DNA primase [K02316; EC 2.7.7.101]
  polA (KMZ68_24455): DNA polymerase I [K02335; EC 2.7.7.7]
  dnaE (KMZ68_14885): DNA polymerase III subunit alpha [K02337; EC 2.7.7.7]
  dnaN (KMZ68_00010): DNA polymerase III subunit beta [K02338; EC 2.7.7.7]
  KMZ68_24395: DNA polymerase III subunit gamma/tau [K02343; EC 2.7.7.7]
  rnhA (KMZ68_04305): ribonuclease HI [K03469; EC 3.1.26.4]

The pathway described above: DNA replication - Bradyrhizobium sediminis
KEGG pathway bsei03030
Class: Genetic Information Processing > Replication and repair
